A KEGG organism pathway
Organism: Micromonospora cynarisoli HUAS LYJ1
Projected from a reference pathway through KEGG orthologs, so not all of it need apply to this organism.
Only part of this genome's gene assignments is listed here.

Reaction sequence 1 (genes listed for only part of it):
1) beta-D-Glucose 6-phosphate => D-Glucono-1,5-lactone 6-phosphate. Reaction R02736 or R10907.
2) D-Glucono-1,5-lactone 6-phosphate => 6-Phospho-D-gluconate. Reaction R02035.
3) 6-Phospho-D-gluconate => D-Ribulose 5-phosphate. 6-Phospho-D-gluconate + NADP+ <=> D-Ribulose 5-phosphate + CO2 + NADPH + H+ (R01528, EC 1.1.1.44). Catalysed by 6-phosphogluconate dehydrogenase: gndA (Q2K16_12930), gnd (Q2K16_20380). Alternatively: 6-Phospho-D-gluconate + NAD+ <=> D-Ribulose 5-phosphate + CO2 + NADH + H+ (R10221, EC 1.1.1.343). Catalysed by 6-phosphogluconate dehydrogenase: gndA, gnd.

Further reactions:
* alpha-D-Ribose 1-phosphate <=> D-Ribose 5-phosphate (R01057, EC 5.4.2.2). Catalysed by phosphoglucomutase: pgm (Q2K16_30675).

Name of this pathway: Pentose phosphate pathway - Micromonospora cynarisoli HUAS LYJ1
KEGG pathway mcyn00030
Class: Metabolism > Carbohydrate metabolism

The pentose phosphate pathway is a process of glucose turnover that produces NADPH as reducing equivalents and pentoses as essential parts of nucleotides. There are two different phases in the pathway. One is irreversible oxidative phase in which glucose-6P is converted to ribulose-5P by oxidative decarboxylation, and NADPH is generated. The other is reversible non-oxidative phase in which phosphorylated sugars are interconverted to generate xylulose-5P, ribulose-5P, and ribose-5P. Phosphoribosyl pyrophosphate (PRPP) formed from ribose-5P is an activated compound used in the biosynthesis of histidine and purine/pyrimidine nucleotides. This pathway map also shows the Entner-Doudoroff pathway where 6-P-gluconate is dehydrated and then cleaved into pyruvate and glyceraldehyde-3P.
